Organism: Mus musculus
Source: Rat Genome Database disease ontology annotations
Evidence codes: ISO sequence orthology

Genes annotated directly (2):
- Aspm (abnormal spindle microtubule assembly): ISO from CTD; ISO from OMIM; ISO from ClinVar PMID:11067780; 1 more | susceptibility, ISO PMID:16141009 | treatment, ISO PMID:20823249
- Mfsd8 (major facilitator superfamily domain containing 8): ISO from ClinVar PMID:25741868

Disease: primary autosomal recessive microcephaly 5
A primary autosomal recessive microcephaly that has material basis in homozygous or compound heterozygous mutation in the ASPM gene on chromosome 1q31.
Identifier: DOID:0070280
Synonyms: MCPH5
Parent terms: is a autosomal recessive primary microcephaly
